Tetrahydrofolate biosynthesis in Marinobacter manganoxydans MnI7-9

Class: Cofactor biosynthesis. Proteins placed by automatic annotation (unreviewed entries).

Sub-pathway: 2-amino-4-hydroxy-6-hydroxymethyl-7,8-dihydropteridine diphosphate from 7,8-dihydroneopterin triphosphate
Step 3 of 4: dihydroneopterin aldolase (EC 4.1.2.25); 7,8-dihydroneopterin epimerase (EC 5.1.99.8). Genes: KYE_01406 (G6YN78)
  7,8-dihydroneopterin = 6-hydroxymethyl-7,8-dihydropterin + glycolaldehyde [RHEA:10540]
  7,8-dihydroneopterin = 7,8-dihydromonapterin [RHEA:45328]

Sub-pathway: 7,8-dihydrofolate from 2-amino-4-hydroxy-6-hydroxymethyl-7,8-dihydropteridine diphosphate and 4-aminobenzoate
Step 1 of 2: dihydropteroate synthase (EC 2.5.1.15). Genes: KYE_06406 (G6YR08)
  (7,8-dihydropterin-6-yl)methyl diphosphate + 4-aminobenzoate = 7,8-dihydropteroate + diphosphate [RHEA:19949]

Sub-pathway: 5,6,7,8-tetrahydrofolate from 7,8-dihydrofolate
Step 1 of 1: dihydrofolate reductase (EC 1.5.1.3). Genes: KYE_18908 (G6YXW1)
  (6S)-5,6,7,8-tetrahydrofolate + NADP(+) = 7,8-dihydrofolate + NADPH + H(+) [RHEA:15009]

Not placed at a step:
Other members. Genes: KYE_01381 (G6YN73), KYE_01401 (G6YN77)
